Organism: Halopseudomonas oceani. Proteins placed by automatic annotation (unreviewed entries).

Sub-pathway: L-tryptophan from chorismate
Step 1 of 5: anthranilate synthase (EC 4.1.3.27). Genes: trpE (C1949_17080, A0A2P4ER46)
  chorismate + L-glutamine = anthranilate + pyruvate + L-glutamate + H(+) [RHEA:21732]
Step 2 of 5: anthranilate phosphoribosyltransferase (EC 2.4.2.18). Genes: trpD (C1949_17070, A0A2P4ER38)
  N-(5-phospho-beta-D-ribosyl)anthranilate + diphosphate = 5-phospho-alpha-D-ribose 1-diphosphate + anthranilate [RHEA:11768]
Step 3 of 5: phosphoribosylanthranilate isomerase (EC 5.3.1.24). Genes: trpF (C1949_05680, A0A2P4EWT2)
  N-(5-phospho-beta-D-ribosyl)anthranilate = 1-(2-carboxyphenylamino)-1-deoxy-D-ribulose 5-phosphate [RHEA:21540]
Step 4 of 5: indole-3-glycerol-phosphate synthase (EC 4.1.1.48). Genes: trpC (C1949_17065, A0A2P4ER55)
  1-(2-carboxyphenylamino)-1-deoxy-D-ribulose 5-phosphate + H(+) = (1S,2R)-1-C-(indol-3-yl)glycerol 3-phosphate + CO2 + H2O [RHEA:23476]
Step 5 of 5: tryptophan synthase (EC 4.2.1.20). Genes: trpB (C1949_17375, A0A2P4ER35), trpA (C1949_05670, A0A2P4EWR6), trpB (C1949_05675, A0A2P4EWU3), trpB (C1949_01740, A0A2P4F0F6), trpA (C1949_01735, A0A2P4F0G0)
  (1S,2R)-1-C-(indol-3-yl)glycerol 3-phosphate + L-serine = D-glyceraldehyde 3-phosphate + L-tryptophan + H2O [RHEA:10532]

Pathway: L-tryptophan biosynthesis (amino-acid biosynthesis) in Halopseudomonas oceani.
